Polyketide sugar unit biosynthesis - Marivirga harenae
KEGG pathway mhaa00523
Organism: Marivirga harenae (Prokaryotes > Bacteria > Bacteroidota > Marivirga)
Derived from the reference map by orthology, which does not show that the pathway is active here.
Class: Metabolism > Metabolism of terpenoids and polyketides

[dTDP-L-Rha biosynthesis, Glc-1P => dTDP-L-Rha (module M00793, complete in this genome)]
1) D-Glucose 1-phosphate => dTDP-glucose. dTTP + D-Glucose 1-phosphate <=> Diphosphate + dTDP-glucose (R02328, EC 2.7.7.24). Catalysed by glucose-1-phosphate thymidylyltransferase: rfbA (Q3Y49_04310), Q3Y49_09660.
2) dTDP-glucose => dTDP-4-oxo-6-deoxy-D-glucose. dTDP-glucose <=> dTDP-4-oxo-6-deoxy-D-glucose + H2O (R06513, EC 4.2.1.46). Catalysed by dTDP-glucose 4,6-dehydratase: rfbB (Q3Y49_04305), Q3Y49_10945.
3) dTDP-4-oxo-6-deoxy-D-glucose <=> dTDP-4-dehydro-beta-L-rhamnose (R06514, EC 5.1.3.13). Catalysed by dTDP-4-dehydrorhamnose 3,5-epimerase: rfbC (Q3Y49_04295).
4) dTDP-4-dehydro-beta-L-rhamnose => dTDP-L-rhamnose. dTDP-L-rhamnose + NADP+ <=> dTDP-4-dehydro-beta-L-rhamnose + NADPH + H+ (R02777, EC 1.1.1.133). Catalysed by dTDP-4-dehydrorhamnose reductase: Q3Y49_04615.

[Further reactions]
- dTDP-4-oxo-6-deoxy-D-glucose => dTDP-4-amino-4,6-dideoxy-D-glucose. dTDP-4-amino-4,6-dideoxy-D-glucose + 2-Oxoglutarate <=> dTDP-4-oxo-6-deoxy-D-glucose + L-Glutamate (R02773, EC 2.6.1.33). Catalysed by dTDP-4-amino-4,6-dideoxy-D-glucose/dTDP-4-amino-2,4-dideoxy-beta-L-xylose transaminase: Q3Y49_04760, Q3Y49_04765.
- dTDP-4-oxo-2-deoxy-beta-L-xylose => dTDP-4-amino-2,4-dideoxy-beta-L-xylose. dTDP-4-amino-2,4-dideoxy-beta-L-xylose + 2-Oxoglutarate <=> dTDP-4-oxo-2-deoxy-beta-L-xylose + L-Glutamate (R11475, EC 2.6.1.-). Catalysed by dTDP-4-amino-4,6-dideoxy-D-glucose/dTDP-4-amino-2,4-dideoxy-beta-L-xylose transaminase: Q3Y49_04760, Q3Y49_04765.

[Compounds on the reference map, across all species]
D-Glucose 1-phosphate; dTDP-4-dehydro-beta-L-rhamnose; dTDP-glucose; dTDP-6-deoxy-beta-L-talose; dTDP-L-rhamnose; dTDP-4-amino-4,6-dideoxy-D-glucose; dTDP-D-glucuronate; dTDP-3,4-dioxo-2,6-dideoxy-D-glucose; dTDP-D-fucose; dTDP-4-dimethylamino-4,6-dideoxy-5-C-methyl-D-allose; dTDP-4-oxo-5-C-methyl-L-rhamnose; dTDP-4-amino-4,6-dideoxy-5-C-methyl-D-allose; dTDP-4-oxo-6-deoxy-D-glucose; dTDP-3-oxo-6-deoxy-D-glucose; dTDP-3-oxo-4,6-dideoxy-D-glucose; dTDP-3-amino-3,4,6-trideoxy-D-glucose; dTDP-D-desosamine; dTDP-6-deoxy-D-allose; dTDP-3-methyl-4-oxo-2,6-dideoxy-L-allose; dTDP-L-mycarose; Maltol; dTDP-L-megosamine; dTDP-L-olivose; dTDP-L-oleandrose; dTDP-4-oxo-2,6-dideoxy-D-glucose; dTDP-3-amino-3,6-dideoxy-D-glucose; dTDP-4-oxo-6-deoxy-D-allose; dTDP-4-oxo-2,6-dideoxy-L-mannose; dTDP-4-oxo-2,6-dideoxy-D-allose; dTDP-D-mycaminose; dTDP-3-amino-2,3,6-trideoxy-4-keto-D-glucose; dTDP-5-dimethyl-L-lyxose; dTDP-3-oxo-2,6-dideoxy-D-glucose; dTDP-2,6-dideoxy-D-kanosamine; dTDP-D-angolosamine; dTDP-4-oxo-2,3,6-trideoxy-D-glucose; dTDP-4-amino-2,3,4,6-tetradeoxy-D-glucose; dTDP-D-forosamine; dTDP-3-methyl-4-oxo-2,6-dideoxy-D-glucose; dTDP-3-amino-3,6-dideoxy-alpha-D-galactopyranose; dTDP-3-dimethylamino-3,6-dideoxy-alpha-D-galactopyranose; dTDP-3-dehydro-6-deoxy-alpha-D-galactopyranose; dTDP-3-acetamido-3,6-dideoxy-alpha-D-galactopyranose; dTDP-alpha-D-fucofuranose; dTDP-3-O-methyl-4-oxo-2,6-dideoxy-L-mannose; dTDP-3-N,N-dimethylamino-2,3,6-trideoxy-4-keto-D-glucose; dTDP-3-N,N-dimethylamino-4-oxo-2,3,6-trideoxy-L-allose; dTDP-4-hydroxyamino-4,6-dideoxy-alpha-D-glucose; dTDP-4-deoxy-4-thio-alpha-D-digitoxose; dTDP-3-O-methyl-beta-L-rhamnose; dTDP-4-oxo-alpha-D-xylose; dTDP-4-oxo-2-deoxy-alpha-D-pentos-2-ene; dTDP-4-oxo-2-deoxy-beta-L-xylose; dTDP-4-amino-2,4-dideoxy-beta-L-xylose; dTDP-4-methylamino-2,4-dideoxy-beta-L-xylose; dTDP-4-ethylamino-3-O-methyl-2,4-dideoxy-L-threo-pentopyranose; dTDP-3-methyl-4-oxo-alpha-D-ribopyranose; dTDP-madurosamine

[Modules complete in this genome]
- dTDP-L-Rha biosynthesis, Glc-1P => dTDP-L-Rha (M00793)

[Related pathways]
- Novobiocin biosynthesis; Amino sugar and nucleotide sugar metabolism; Streptomycin biosynthesis
